Menaquinone biosynthesis in Ignicoccus hospitalis KIN4I

Genome GCF_000017945.1 (Crenarchaeota); 4 of 12 orthologous groups present.

- MenE/FadK, O-succinylbenzoic acid-CoA ligase (COG0318; EC 6.2.1.26): IGNI_RS01960 (WP_011998414.1, 474 aa)
  2-succinylbenzoate + ATP + CoA = 2-succinylbenzoyl-CoA + AMP + diphosphate
- MqnA, Chorismate dehydratase (COG1427; EC 4.2.1.151): IGNI_RS03560 (WP_011998721.1, 215 aa)
  chorismate = 3-[(1-carboxyvinyl)-oxy]benzoate + H2O
- Add, 6-amino-6-deoxyfutalosine deaminase (COG1816; EC 3.5.4.40): IGNI_RS05345 (WP_052570213.1, 71 aa)
  6-amino-6-deoxyfutalosine + H2O + H(+) = futalosine + NH4(+)
- MqnD, 1,4-dihydroxy-6-naphtoate synthase (COG2107; EC 4.1.-.-): IGNI_RS04515 (WP_012123021.1, 271 aa)
Not found in this genome: MenF (COG1169), MenD (COG1165), MenH (COG0596), MenC (COG1441), MenB (COG0447), FadM (COG0824), MenA (COG1575), MtnN (COG0775)
